Organism: Nannospalax galili. Proteins placed by automatic annotation (unreviewed entries).

Sub-pathway: D-glyceraldehyde 3-phosphate and acetaldehyde from 2-deoxy-alpha-D-ribose 1-phosphate
Step 2 of 2: deoxyribose-phosphate aldolase (EC 4.1.2.4). Genes: ENSNGAG00000020431.1 (A0A8C6RT20)
  2-deoxy-D-ribose 5-phosphate = D-glyceraldehyde 3-phosphate + acetaldehyde [RHEA:12821]

Pathway: 2-deoxy-D-ribose 1-phosphate degradation (carbohydrate degradation) in Nannospalax galili.
